One subsystem of Path2Models BMID000000140827, a genome-scale metabolic model of Sulfurovum sp. (strain NBC37-1): 20 reactions and 19 genes.
The model assigns no subsystems; reactions are grouped by the KEGG pathway of their KEGG reaction, so a group may be only a fragment of its pathway. Arrows are two-way because the pipeline did not curate directions.

reaction | equation | compartment | EC | gene rule | PMID
5,10-methylenetetrahydrofolate,NADPH:dUMP C-methyltransferase | H(+) + (6R)-5,10-methylenetetrahydrofolate + dUMP + NADPH <-> dTMP + NADP(+) + (6S)-5,6,7,8-tetrahydrofolate | intracellular | 2.1.1.148 | SUN_2288 or MetaCyc_GH25_2330_MONOMER | -
5,10-Methylenetetrahydrofolate:dUMP C-methyltransferase | (6R)-5,10-methylenetetrahydrofolate + dUMP <-> dTMP + dihydrofolate(2-) | intracellular | 2.1.1.45 | - | -
5,6,7,8-tetrahydrofolate:NADP+ oxidoreductase | H(+) + dihydrofolate(2-) + NADPH <-> NADP(+) + (6S)-5,6,7,8-tetrahydrofolate | intracellular | 1.5.1.3 | - | -
5,10-methylenetetrahydrofolate:NADP+ oxidoreductase | (6R)-5,10-methylenetetrahydrofolate + NADP(+) <-> (6R)-5,10-methenyltetrahydrofolate + NADPH | intracellular | 1.5.1.5 | SUN_0665 or MetaCyc_GH25_679_MONOMER | -
R04326 | H2O + N(1)-(5-phospho-D-ribosyl)glycinamide(1-) + (6R)-5,10-methenyltetrahydrofolate <-> 2 H(+) + N(2)-formyl-N(1)-(5-phospho-D-ribosyl)glycinamide(2-) + (6S)-5,6,7,8-tetrahydrofolate | intracellular | 2.1.2.2 | SUN_0155 or SUN_0159 | -
10-Formyltetrahydrofolate:5'-phosphoribosylglycinamide formyltransferase | H(+) + N(2)-formyl-N(1)-(5-phospho-D-ribosyl)glycinamide(2-) + (6S)-5,6,7,8-tetrahydrofolate <-> 10-formyltetrahydrofolate(2-) + N(1)-(5-phospho-D-ribosyl)glycinamide(1-) | intracellular | 2.1.2.2 | SUN_0155 or SUN_0159 or SUN_1564 or MetaCyc_GH25_168_MONOMER | -
10-Formyltetrahydrofolate:5'-phosphoribosyl-5-amino-4-imidazolecarboxamide formyltransferase | 10-formyltetrahydrofolate(2-) + 5-amino-1-(5-phospho-D-ribosyl)imidazole-4-carboxamide(2-) <-> 5-formamido-1-(5-phospho-D-ribosyl)imidazole-4-carboxamide(2-) + (6S)-5,6,7,8-tetrahydrofolate | intracellular | 2.1.2.3 | SUN_1564 or SUN_0155 or SUN_0159 or MetaCyc_GH25_1586_MONOMER | -
5,10-Methylenetetrahydrofolate:glycine hydroxymethyltransferase | (6R)-5,10-methylenetetrahydrofolate + H2O + glycine <-> L-serine + (6S)-5,6,7,8-tetrahydrofolate | intracellular | 2.1.2.1 | SUN_0477 or MetaCyc_GH25_486_MONOMER | -
5-Methyltetrahydrofolate:L-homocysteine S-methyltransferase | L-methionine zwitterion + (6S)-5,6,7,8-tetrahydrofolate <-> homocysteine zwitterion + 5-methyltetrahydrofolate(2-) | intracellular | 2.1.1.13, 2.1.1.14 | SUN_1818 or SUN_0525 or MetaCyc_GH25_1849_MONOMER | -
Trimethylsulfonium:tetrahydrofolate N-methyltransferase | H(+) + 5-methyltetrahydrofolate(2-) + dimethyl sulfide <-> trimethylsulfonium + (6S)-5,6,7,8-tetrahydrofolate | intracellular | 2.1.1.19 | - | -
10-Formyltetrahydrofolate amidohydrolase | H2O + 10-formyltetrahydrofolate(2-) <-> H(+) + formate + (6S)-5,6,7,8-tetrahydrofolate | intracellular | 3.5.1.10 | SUN_1704 or MetaCyc_GH25_1727_MONOMER | -
Formate:tetrahydrofolate ligase (ADP-forming) | ATP + formate + (6S)-5,6,7,8-tetrahydrofolate <-> 10-formyltetrahydrofolate(2-) + ADP + phosphate | intracellular | 3.5.4.9, 6.3.4.3 | SUN_0155 or SUN_0159 or SUN_1564 or MetaCyc_GH25_679_MONOMER | -
5,10-Methenyltetrahydrofolate 5-hydrolase (decyclizing) | H2O + (6R)-5,10-methenyltetrahydrofolate <-> H(+) + 10-formyltetrahydrofolate(2-) | intracellular | 3.5.4.9, 6.3.4.3 | SUN_0665 or MetaCyc_GH25_679_MONOMER | -
10-Formyltetrahydrofolate:L-methionyl-tRNA N-formyltransferase | (6S)-5,6,7,8-tetrahydrofolate + N-formylmethionyl-tRNA(fMet) <-> 10-formyltetrahydrofolate(2-) + Met-tRNA(Met) | intracellular | 2.1.2.9 | SUN_1780 | -
5,10-Methylenetetrahydrofolate:D-alanine 2-hydroxymethyltransferase | D-alanine zwitterion + (6R)-5,10-methylenetetrahydrofolate + H2O <-> 2-methylserine zwitterion + (6S)-5,6,7,8-tetrahydrofolate | intracellular | 2.1.2.7 | SUN_0477 | -
S-aminomethyldihydrolipoylprotein:(6S)-tetrahydrofolate aminomethyltransferase (ammonia-forming) | NH4(+) + dihydrolipoylprotein + (6R)-5,10-methylenetetrahydrofolate <-> (6S)-5,6,7,8-tetrahydrofolate + S(8)-aminomethyldihydrolipoylprotein | intracellular | 2.1.2.10 | SUN_0477 | -
5-methyltetrahydrofolate:ferredoxin oxidoreductase | 2 H(+) + 2 reduced ferredoxin + (6R)-5,10-methylenetetrahydrofolate <-> 2 oxidized ferredoxin + 5-methyltetrahydrofolate(2-) | intracellular | 1.5.7.1 | - | -
5-methyltetrahydrofolate:NAD+ oxidoreductase | H(+) + NADH(2-) + (6R)-5,10-methylenetetrahydrofolate <-> 5-methyltetrahydrofolate(2-) + NAD(+) | intracellular | 1.5.1.20 | MetaCyc_GH25_655_MONOMER | -
5,10-methylenetetrahydrofolate:NAD+ oxidoreductase | (6R)-5,10-methylenetetrahydrofolate + NAD(+) <-> NADH(2-) + (6R)-5,10-methenyltetrahydrofolate | intracellular | 1.5.1.15, 1.5.1.5 | SUN_0665 or MetaCyc_GH25_679_MONOMER | -
5-Formyltetrahydrofolate cyclo-ligase (ADP-forming) | H(+) + ATP + 5-Formyltetrahydrofolate <-> H(+) + (6R)-5,10-methenyltetrahydrofolate + ADP + phosphate | intracellular | 6.3.3.2 | SUN_0599 | -

Genes: SUN_0155, SUN_0159, SUN_1564, MetaCyc_GH25_168_MONOMER, MetaCyc_GH25_1586_MONOMER, SUN_2288, MetaCyc_GH25_2330_MONOMER, SUN_0477, MetaCyc_GH25_486_MONOMER, SUN_1818, SUN_0525, MetaCyc_GH25_1849_MONOMER, SUN_1704, MetaCyc_GH25_1727_MONOMER, SUN_0665, MetaCyc_GH25_679_MONOMER, SUN_0599, SUN_1780, MetaCyc_GH25_655_MONOMER

Subsystem: One carbon pool by folate